EMBL GEMs Acidiphilium angustum ATCC 35903: Transport, extracellular
Organism: Acidiphilium angustum ATCC 35903
31 reactions and 14 genes.
The model file names no subsystems; reactions are grouped by the subsystem or pathway that their identifiers have in BiGG, VMH, KEGG or MetaCyc, so a group may be only a fragment of its pathway.

reaction | equation | compartment | EC | gene rule | PMID
Acetaldehyde reversible transport | Acetaldehyde [extracellular space] <=> Acetaldehyde [cytosol] | several | - | none (spontaneous) | -
L alanine reversible transport via proton symport | L-Alanine [extracellular space] + H+ [extracellular space] <=> L-Alanine [cytosol] + H+ [cytosol] | several | - | WP_029312335.1 | -
D arabinose reversible transport | D Arabinose [extracellular space] <=> D Arabinose [cytosol] | several | - | - | -
L arganine reversible transport via proton symport | L-Arginine [extracellular space] + H+ [extracellular space] => L-Arginine [cytosol] + H+ [cytosol] | several | - | WP_029312323.1 or WP_029313326.1 | -
ARGtiDF | L-Arginine [extracellular space] <=> L-Arginine [cytosol] | several | - | WP_029312323.1 | -
Benzoate transport (diffusion) | Benzoate [extracellular space] <=> Benzoate [cytosol] | several | - | none (spontaneous) | -
Lysine/Cadaverine antiporter | 1,5-Diaminopentane [cytosol] + H+ [extracellular space] + L-Lysine [extracellular space] => H+ [cytosol] + L-Lysine [cytosol] + 1,5-Diaminopentane [extracellular space] | several | - | - | -
LYStiDF | L-Lysine [extracellular space] <=> L-Lysine [cytosol] | several | - | WP_029312323.1 | -
CO2 transporter via diffusion | CO2 [extracellular space] <=> CO2 [cytosol] | several | - | none (spontaneous) | -
Deoxyadenosine transport in via proton symport | Deoxyadenosine [extracellular space] + H+ [extracellular space] => Deoxyadenosine [cytosol] + H+ [cytosol] | several | - | WP_029314257.1 | -
D lactate transport via proton symport | H+ [extracellular space] + D-Lactate [extracellular space] <=> H+ [cytosol] + D-Lactate [cytosol] | several | - | WP_029312111.1 | -
Glyceraldehyde facilitated diffusion | D-Glyceraldehyde [extracellular space] <=> D-Glyceraldehyde [cytosol] | several | - | WP_076454415.1 | -
Glycolate transport via proton symport, reversible | Glycolate [extracellular space] + H+ [extracellular space] <=> Glycolate [cytosol] + H+ [cytosol] | several | - | WP_029312111.1 | -
Glycerol transport via channel | Glycerol [cytosol] <=> Glycerol [extracellular space] | several | - | WP_076454415.1 | -
Glycine reversible transport via proton symport | Glycine [extracellular space] + H+ [extracellular space] <=> Glycine [cytosol] + H+ [cytosol] | several | - | WP_029312335.1 | -
Guanosine transport in via proton symport | Guanosine [extracellular space] + H+ [extracellular space] => Guanosine [cytosol] + H+ [cytosol] | several | - | WP_029314257.1 | -
H2O transport via diffusion | H2O [extracellular space] <=> H2O [cytosol] | several | - | none (spontaneous) | -
H2St | Hydrogen sulfide [extracellular space] <=> Hydrogen sulfide [cytosol] | several | - | none (spontaneous) | -
Potassium reversible transport  via proton symport | H+ [extracellular space] + Potassium [extracellular space] => H+ [cytosol] + Potassium [cytosol] | several | - | WP_029310583.1 | -
L lactate reversible transport via proton symport | H+ [extracellular space] + L-Lactate [extracellular space] <=> H+ [cytosol] + L-Lactate [cytosol] | several | - | WP_029312111.1 or WP_029312966.1 | -
Ammonia reversible transport | Ammonium [extracellular space] <=> Ammonium [cytosol] | several | - | WP_029311457.1 (can also be spontaneous) | -
O2 transport  diffusion | O2 [extracellular space] <=> O2 [cytosol] | several | - | none (spontaneous) | -
Ornithine transport via diffusion | Ornithine [extracellular space] <=> Ornithine [cytosol] | several | - | WP_029312323.1 | -
Phosphate reversible transport via symport | H+ [extracellular space] + Phosphate [extracellular space] <=> H+ [cytosol] + Phosphate [cytosol] | several | - | WP_029312882.1 or WP_051657242.1 | -
L proline reversible transport via proton symport | H+ [extracellular space] + L-Proline [extracellular space] <=> H+ [cytosol] + L-Proline [cytosol] | several | - | WP_029310963.1 | -
Pyridoxine transport via diffusion | Pyridoxine [extracellular space] <=> Pyridoxine [cytosol] | several | - | - | -
Pyruvate transport in via proton symport | H+ [extracellular space] + Pyruvate [extracellular space] <=> H+ [cytosol] + Pyruvate [cytosol] | several | - | WP_029312966.1 | -
SO4t4 2 | 2 Sodium [extracellular space] + Sulfate [extracellular space] => 2 Sodium [cytosol] + Sulfate [cytosol] | several | - | WP_029311336.1 | -
Spermidine transport out via proton antiport | Spermidine [cytosol] + H+ [extracellular space] => H+ [cytosol] + Spermidine [extracellular space] | several | - | WP_029312713.1 | -
Urea transport via facilitate diffusion | Urea [extracellular space] <=> Urea [cytosol] | several | - | WP_076454415.1 | -
Xanthosine transport in via proton symport | H+ [extracellular space] + Xanthosine [extracellular space] <=> H+ [cytosol] + Xanthosine [cytosol] | several | - | WP_029314257.1 | -

Genes: WP_029312335.1, WP_029312323.1, WP_029313326.1, WP_029314257.1, WP_029312111.1, WP_076454415.1, WP_029310583.1, WP_029312966.1, WP_029311457.1, WP_029312882.1, WP_051657242.1, WP_029310963.1, WP_029311336.1, WP_029312713.1